# Tryptophan metabolism - Acidovorax sacchari
KEGG pathway asah00380
Organism: Acidovorax sacchari (Prokaryotes > Bacteria > Betaproteobacteria > Acidovorax)
Genes are placed on KEGG's reference pathway by orthology. The organism may not use every step.
Only part of this genome's gene assignments is listed here.
Class: Metabolism > Amino acid metabolism

Reactions:
- L-Tryptophan => L-Formylkynurenine. L-Tryptophan + Oxygen <=> L-Formylkynurenine (R00678, EC 1.13.11.11). Catalysed by tryptophan 2,3-dioxygenase: kynA (AVXHC19_11960).
- L-Formylkynurenine => L-Kynurenine. L-Formylkynurenine + H2O <=> Formate + L-Kynurenine (R01959, EC 3.5.1.9). Catalysed by arylformamidase: kynB (AVXHC19_11980).
- 3-Hydroxy-L-kynurenine => 3-Hydroxyanthranilate. 3-Hydroxy-L-kynurenine + H2O <=> 3-Hydroxyanthranilate + L-Alanine (R02668, EC 3.7.1.3). Catalysed by kynureninase: kynU (AVXHC19_11970).
- 3-Hydroxyanthranilate => Cinnavalininate. 2 3-Hydroxyanthranilate + 4 Oxygen <=> Cinnavalininate + 2 Superoxide + 2 Hydrogen peroxide + 2 H+ (R02670, EC 1.11.1.21). Catalysed by catalase-peroxidase: katG (AVXHC19_22780).
- Indole-3-acetaldehyde => Indole-3-acetate. Indole-3-acetaldehyde + NAD+ + H2O <=> Indole-3-acetate + NADH + H+ (R02678, EC 1.2.1.3). Catalysed by aldehyde dehydrogenase (NAD+): AVXHC19_31480.
- (Indol-3-yl)acetamide => Indole-3-acetate. (Indol-3-yl)acetamide + H2O <=> Indole-3-acetate + Ammonia (R03096, EC 3.5.1.4). Catalysed by amidase: AVXHC19_02500, AVXHC19_02670, AVXHC19_29380.
- 3-Indoleacetonitrile => Indole-3-acetate. 3-Indoleacetonitrile + 2 H2O <=> Indole-3-acetate + Ammonia (R03093, EC 3.5.5.1). Catalysed by nitrilase: AVXHC19_34700.
- 3-Indoleacetonitrile => (Indol-3-yl)acetamide. (Indol-3-yl)acetamide <=> 3-Indoleacetonitrile + H2O (R04020, EC 4.2.1.84). Catalysed by nitrile hydratase subunit alpha: nthA (AVXHC19_07310); nitrile hydratase subunit beta: nthB (AVXHC19_07320).
- L-Formylkynurenine => Formylanthranilate. L-Formylkynurenine + H2O <=> Formylanthranilate + L-Alanine (R03936, EC 3.7.1.3). Catalysed by kynureninase: kynU.
- Formylanthranilate => Anthranilate. Formylanthranilate + H2O <=> Formate + Anthranilate (R00988, EC 3.5.1.9). Catalysed by arylformamidase: kynB.
- L-Kynurenine => Anthranilate. L-Kynurenine + H2O <=> Anthranilate + L-Alanine (R00987, EC 3.7.1.3). Catalysed by kynureninase: kynU.
- 2-Oxoadipate => Glutaryl-CoA. 2-Oxoadipate + CoA + NAD+ <=> Glutaryl-CoA + CO2 + NADH + H+ (R01933, EC 1.2.1.-). Catalysed by 2-oxoglutarate dehydrogenase E2 component (dihydrolipoamide succinyltransferase): odhB (AVXHC19_21260).
- Glutaryl-CoA => Crotonoyl-CoA. Glutaryl-CoA + Electron-transferring flavoprotein <=> Crotonoyl-CoA + Reduced electron-transferring flavoprotein + CO2 (R02488, EC 1.3.8.6). Catalysed by glutaryl-CoA dehydrogenase: AVXHC19_33170.
- Acetoacetyl-CoA => Acetyl-CoA. 2 Acetyl-CoA <=> CoA + Acetoacetyl-CoA (R00238, EC 2.3.1.9). Catalysed by acetyl-CoA C-acetyltransferase: AVXHC19_00400, AVXHC19_28850.
- 5-Hydroxy-N-formylkynurenine => 5-Hydroxykynurenine. 5-Hydroxy-N-formylkynurenine + H2O <=> 5-Hydroxykynurenine + Formate (R04911, EC 3.5.1.9). Catalysed by arylformamidase: kynB.
- 5-Hydroxyindoleacetaldehyde => 5-Hydroxyindoleacetate. 5-Hydroxyindoleacetaldehyde + NAD+ + H2O <=> 5-Hydroxyindoleacetate + H+ + NADH (R04903, EC 1.2.1.3). Catalysed by aldehyde dehydrogenase (NAD+): AVXHC19_31480.
